Organism: Populus trichocarpa
Source: PlantGSEA

Genes (2):
Potri.018G003900 Potri.006G277100

Set: KEGG_TRNA_(GUANINE-N7-)-METHYLTRANSFERASE
tRNA (guanine-N7-)-methyltransferase
